Urea cycle in Aeromonas veronii AVNIH1
Subsystem of AGORA2 Aeromonas veronii AVNIH1, a genome-scale metabolic model of Aeromonas veronii AVNIH1, version 2.01. It holds 5 reactions and 6 genes.

1. N-acetylglutamate synthase, EC 2.3.1.1
   Acetyl-CoA + L-glutamate => N-acetyl-L-glutamate(2-) + CoA + H+  (cytosol)
   Genes: Aeromonas_veronii_AVNIH1__.RAST.CDS.869

2. Acetylornithine deacetylase, reversible, EC 3.5.1.14, 3.5.1.16
   N(2)-acetyl-L-ornithine + H2O <=> Acetate + Ornithine  (cytosol)
   Genes: Aeromonas_veronii_AVNIH1__.RAST.CDS.1152 or Aeromonas_veronii_AVNIH1__.RAST.CDS.3029

3. ornithine carbamoyltransferase, EC 2.1.3.3
   Carbamoyl phosphate + Ornithine <=> L-citrulline + H+ + phosphate  (cytosol)
   Genes: Aeromonas_veronii_AVNIH1__.RAST.CDS.2336 or Aeromonas_veronii_AVNIH1__.RAST.CDS.3026

4. N-acetyl-g-glutamyl-phosphate reductase, EC 1.2.1.38
   2-acetamido-5-oxopentanoate + NADP+ + phosphate <=> N-acetyl-L-gamma-glutamyl phosphate(3-) + H+ + NADPH  (cytosol)
   Genes: Aeromonas_veronii_AVNIH1__.RAST.CDS.3028

5. L-Glutamate 5-Semialdehyde Dehydratase (Spontaneous)
   L-Glutamate 5-semialdehyde => 1-Pyrroline-5-carboxylate + H2O + H+  (cytosol)